# RNA biosynthesis > RNA polymerase II-dependent transcription > transcription co-activation > TFIId complex > TATA-box-binding component

Organism: Musa acuminata
Source: MapMan bin assignment (PLAZA 5.0)

Genes assigned to this bin (6):
Ma05_g08690, Ma07_g01490, Ma01_g20530, Ma06_g25960, Ma06_g31580, Ma10_g09600

Identifier: 15.3.4.2.1
Parent bin: RNA biosynthesis > RNA polymerase II-dependent transcription > transcription co-activation > TFIId complex
